Glutamine biosynthesis I

Organism: Picea abies
Source: Plant Reactome R-PAB-1119293; GO: L-glutamine biosynthetic process (GO:1901704)

Inferred computationally, by protein orthology, from the curated rice pathway; names of forms and residue numbers follow that pathway's proteins.

Parent pathway: Amino acid biosynthesis

Steps:

Step 1. Formation of L-Gln from L-Glu in cytosol
Equation: NH3 + ATP + L-Glu => ADP + L-Gln + Pi
Compartment: cytosol
Catalyst: Homologues of glutamate-ammonia ligase, glutamine synthetase activity (EC 6.3.1.2)
Where:
  L-Glu = L-glutamate(1-)
  L-Gln = L-glutamine zwitterion
  Homologues of glutamate-ammonia ligase = any of MA_15508g0010, MA_39847g0010, MA_9199701g0010
Leads on, in another pathway, to: L-glutamine+2-oxaloglutarate+ 2 reduced ferredoxins->2 L-glutamate+2 oxidized ferredoxins (in Glutamate biosynthesis V); glutamate synthesis (NADH dependent) plastidic (in Glutamate biosynthesis IV)

Participating genes (3): MA_15508g0010, MA_39847g0010, MA_9199701g0010